PpGpp biosynthesis in Desulforamulus ferrireducens

Class: Purine metabolism. Proteins placed by automatic annotation (unreviewed entries).

Sub-pathway: ppGpp from GTP
Step 1 of 2: GTP diphosphokinase (EC 2.7.6.5). Genes: B0537_04180 (A0A1S6IUC1)
  GTP + ATP = guanosine 3'-diphosphate 5'-triphosphate + AMP [RHEA:22088]

Not placed at a step:
Other members. Genes: B0537_05770 (A0A1S6IV26)
